Taurine and hypotaurine metabolism - Nitrosococcus watsonii
KEGG pathway nwa00430
Organism: Nitrosococcus watsonii (Prokaryotes > Bacteria > other Gammaproteobacteria > Nitrosococcus)
Derived from the reference map by orthology, which does not show that the pathway is active here.
Class: Metabolism > Metabolism of other amino acids

[Reactions]
Acetyl phosphate <=> Acetate. ATP + Acetate <=> ADP + Acetyl phosphate (R00315, EC 2.7.2.1). Catalysed by acetate kinase: Nwat_2807.
L-Glutamate => 2-Oxoglutarate. L-Glutamate + NAD+ + H2O <=> 2-Oxoglutarate + Ammonia + NADH + H+ (R00243, EC 1.4.1.2). Catalysed by glutamate dehydrogenase: Nwat_3033.
Taurine => 5-L-Glutamyl-taurine. (5-L-Glutamyl)-peptide + Taurine <=> Peptide + 5-L-Glutamyl-taurine (R01687, EC 2.3.2.2). Catalysed by gamma-glutamyltranspeptidase / glutathione hydrolase: Nwat_2340.
L-Alanine <=> Pyruvate. L-Alanine + NAD+ + H2O <=> Pyruvate + Ammonia + NADH + H+ (R00396, EC 1.4.1.1). Catalysed by alanine dehydrogenase: Nwat_2757.
